XMP biosynthesis via salvage pathway in Mesorhizobium delmotii

Class: Purine metabolism. Proteins placed by automatic annotation (unreviewed entries).

Sub-pathway: XMP from xanthine
Step 1 of 1: xanthine phosphoribosyltransferase (EC 2.4.2.22); hypoxanthine phosphoribosyltransferase (EC 2.4.2.8). Genes: gpt (BQ8482_340047, A0A2P9APR1)
  XMP + diphosphate = xanthine + 5-phospho-alpha-D-ribose 1-diphosphate [RHEA:10800]
  IMP + diphosphate = hypoxanthine + 5-phospho-alpha-D-ribose 1-diphosphate [RHEA:17973]
  GMP + diphosphate = guanine + 5-phospho-alpha-D-ribose 1-diphosphate [RHEA:25424]
